Protein modification > phosphorylation > protein aspartate phosphatase superfamily > FCP phosphatase families > subcluster D phosphatase
Manihot esculenta, MapMan bin assignment (MapMan store resource 540)

Identifier: 18.4.26.1.2
Parent bin: Protein modification > phosphorylation > protein aspartate phosphatase superfamily > FCP phosphatase families

Genes assigned to this bin (2):
- manes.17g061000
- LOC110603538 (CTD small phosphatase-like protein)
